Isoleucine, leucine, valine biosynthesis in Diaminobutyricimonas LJ205

Genome GCF_009755725.1 (Actinomycetota); 10 of 11 orthologous groups present.

- IlvA, Threonine deaminase (COG1171; EC 4.3.1.19): GO591_RS10650 (WP_157156800.1, 411 aa)
  L-threonine = 2-oxobutanoate + NH4(+)
- IlvB, Acetolactate synthase large subunit (COG0028; EC 2.2.1.6): GO591_RS02825 (WP_157155420.1, 597 aa), GO591_RS13710 (WP_157157334.1, 534 aa), GO591_RS14110 (WP_157157400.1, 550 aa)
  2 pyruvate + H(+) = (2S)-2-acetolactate + CO2
- IlvH, Acetolactate synthase small subunit (COG0440; EC 2.2.1.6): GO591_RS02830 (WP_157155421.1, 168 aa)
  2 pyruvate + H(+) = (2S)-2-acetolactate + CO2
- IlvC, Ketol-acid reductoisomerase (COG0059; EC 1.1.1.86): GO591_RS02835 (WP_157155422.1, 341 aa)
  (1) (2R)-2,3-dihydroxy-3-methylbutanoate + NADP(+) = (2S)-2-acetolactate + NADPH + H(+). (2) (2R,3R)-2,3-dihydroxy-3-methylpentanoate + NADP(+) = (S)-2-ethyl-2-hydroxy-3-oxobutanoate + NADPH + H(+)
- IlvD, Dihydroxyacid dehydratase (COG0129; EC 4.2.1.9): GO591_RS02820 (WP_157155419.1, 565 aa)
  (2R)-2,3-dihydroxy-3-methylbutanoate = 3-methyl-2-oxobutanoate + H2O
- LeuA, Isopropylmalate synthase (COG0119; EC 2.3.3.13): GO591_RS08105 (WP_157156353.1, 588 aa), GO591_RS14810 (WP_232466200.1, 153 aa)
  3-methyl-2-oxobutanoate + acetyl-CoA + H2O = (2S)-2-isopropylmalate + CoA + H(+)
- LeuC, 3-isopropylmalate dehydratase large subunit (COG0065; EC 4.2.1.33): GO591_RS09615 (WP_157156613.1, 475 aa)
  (2R,3S)-3-isopropylmalate = (2S)-2-isopropylmalate
- LeuD, 3-isopropylmalate dehydratase small subunit (COG0066; EC 4.2.1.33): GO591_RS09610 (WP_157156612.1, 198 aa)
  (2R,3S)-3-isopropylmalate = (2S)-2-isopropylmalate
- IlvE, Branched-chain amino acid aminotransferase (COG0115; EC 2.6.1.42): GO591_RS04135 (WP_157155650.1, 296 aa), GO591_RS08275 (WP_157156384.1, 275 aa), GO591_RS09795 (WP_157156646.1, 369 aa)
  L-leucine + 2-oxoglutarate = 4-methyl-2-oxopentanoate + L-glutamate
- AspB, Alanine aminotransferase (COG0436; EC 2.6.1.2): GO591_RS01275 (WP_232466231.1, 399 aa), GO591_RS04600 (WP_157155731.1, 411 aa), GO591_RS09905 (WP_157156666.1, 401 aa), GO591_RS10220 (WP_157156724.1, 366 aa)
  L-alanine + 2-oxoglutarate = pyruvate + L-glutamate
Not found in this genome: TyrB (COG1448)
